Organism: Paracoccus lutimaris. Proteins placed by automatic annotation (unreviewed entries).

Sub-pathway: thiamine phosphate from 4-amino-2-methyl-5-diphosphomethylpyrimidine and 4-methyl-5-(2-phosphoethyl)-thiazole
Step 1 of 1: thiamine phosphate synthase (EC 2.5.1.3). Genes: DFP89_109125 (A0A368YUP5)
  4-methyl-5-(2-phosphooxyethyl)-thiazole + 4-amino-2-methyl-5-(diphosphooxymethyl)pyrimidine + H(+) = thiamine phosphate + diphosphate [RHEA:22328]
  2-(2-carboxy-4-methylthiazol-5-yl)ethyl phosphate + 4-amino-2-methyl-5-(diphosphooxymethyl)pyrimidine + 2 H(+) = thiamine phosphate + CO2 + diphosphate [RHEA:47848]
  2-[(2R,5Z)-2-carboxy-4-methylthiazol-5(2H)-ylidene]ethyl phosphate + 4-amino-2-methyl-5-(diphosphooxymethyl)pyrimidine + 2 H(+) = thiamine phosphate + CO2 + diphosphate [RHEA:47844]

Not placed at a step:
Member: thiazole synthase (EC 2.8.1.10). Genes: thiG (DFP89_109126, A0A368YUU5)
  [ThiS sulfur-carrier protein]-C-terminal-Gly-aminoethanethioate + 2-iminoacetate + 1-deoxy-D-xylulose 5-phosphate = [ThiS sulfur-carrier protein]-C-terminal Gly-Gly + 2-[(2R,5Z)-2-carboxy-4-methylthiazol-5(2H)-ylidene]ethyl phosphate + 2 H2O + H(+) [RHEA:26297]
Member: aminopyrimidine aminohydrolase (EC 3.5.99.2). Genes: DFP89_12033 (A0A368YMV5)
  4-amino-5-aminomethyl-2-methylpyrimidine + H2O = 4-amino-5-hydroxymethyl-2-methylpyrimidine + NH4(+) [RHEA:31799]
  thiamine + H2O = 5-(2-hydroxyethyl)-4-methylthiazole + 4-amino-5-hydroxymethyl-2-methylpyrimidine + H(+) [RHEA:17509]
Other members. Genes: DFP89_109129 (A0A368YXF5)

Pathway: thiamine diphosphate biosynthesis (cofactor biosynthesis) in Paracoccus lutimaris.
